S-adenosyl-L-methionine biosynthesis in Oceanobacillus picturae

Class: Amino-acid biosynthesis. Proteins placed by automatic annotation (unreviewed entries).

Sub-pathway: S-adenosyl-L-methionine from L-methionine
Step 1 of 1: methionine adenosyltransferase (EC 2.5.1.6). Genes: metK (BN988_01507, W9AK12)
  L-methionine + ATP + H2O = S-adenosyl-L-methionine + phosphate + diphosphate [RHEA:21080]
